One subsystem of Zymoseptoria_brevis_gca_000966595.ASM96659v1-M-810.5470989025537 (icakin/zt-temperature-prothioconazole), a genome-scale metabolic model of Zymoseptoria brevis: 24 reactions and 9 genes.
The model file names no subsystems; reactions are grouped by the subsystem or pathway that their identifiers have in BiGG, VMH, KEGG or MetaCyc, so a group may be only a fragment of its pathway.

1. acyl-CoA:sphingosine N-acyltransferase (2.3.1.24)
   tetracosanoyl-CoA + sphingosine(1+) => coenzyme A(4-) + ceramide C (C24) + H+  (cytosol)
   Genes: KJX97341
   KEGG R01496

2. acyl-CoA:sphingosine N-acyltransferase (2.3.1.24)
   hexacosanoyl-CoA + sphingosine(1+) => coenzyme A(4-) + ceramide C (C26) + H+  (cytosol)
   Genes: KJX97341
   KEGG R01496

3. dihydroceramide.ferrocytochrome b5:oxygen oxidoreductase (4.5-dehydrogenating) (1.14.19.17)
   ceramide C (C26) + 2 H+ + 2 ferrocytochrome b5 + 2 dioxygen => ceramide D (C26) + water + 2 ferricytochrome b5  (cytosol)
   Genes: KJX95997
   KEGG R06519

4. Palmitoyl-CoA:L-serine C-palmitoyltransferase (decarboxylating) (2.3.1.50)
   H+ + palmitoyl-CoA(4-) + L-serine zwitterion => 3-dehydrosphinganinium(1+) + carbon dioxide + coenzyme A(4-)  (cytosol)
   Genes: KJX95111
   KEGG R01281

5. Sphinganine:NADP+ 3-oxidoreductase (1.1.1.102)
   3-dehydrosphinganinium(1+) + H+ + NADPH(4-) => NADP(3-) + sphinganine(1+)  (cytosol)
   Genes: KJX95284
   KEGG R02978

6. sphinganine,ferrocytochrome b5:oxygen oxidoreductase (C4-hydroxylating)(1.14.18.5)
   2 H+ + 2 ferrocytochrome b5 + dioxygen + sphinganine(1+) => water + 2 ferricytochrome b5 + phytosphingosine(1+)  (cytosol)
   Genes: KJX95997 or KJY00784
   KEGG R06525

7. acyl-CoA:sphingosine N-acyltransferase (2.3.1.24|2.3.1.291)
   phytosphingosine(1+) + tetracosanoyl-CoA => ceramide B (C24) + coenzyme A(4-) + H+  (cytosol)
   Genes: KJX97341
   KEGG R06517

8. dihydroceramide.ferrocytochrome b5:oxygen oxidoreductase (4.5-dehydrogenating) (1.14.19.17)
   ceramide B (C24) + 2 H+ + 2 ferrocytochrome b5 + dioxygen => ceramide C (C24) + 3 water + 2 ferricytochrome b5  (cytosol)
   Genes: KJX95997
   KEGG R06519

9. N-Acylsphingosine amidohydrolase (3.5.1.23)
   ceramide B (C24) + water => phytosphingosine(1+) + lignocerate  (cytosol)
   Genes: KJX96726
   KEGG R06518

10. acyl-CoA:sphingosine N-acyltransferase (2.3.1.24|2.3.1.291)
   hexacosanoyl-CoA + phytosphingosine(1+) => ceramide B (C26) + coenzyme A(4-) + H+  (cytosol)
   Genes: KJX97341
   KEGG R06517

11. dihydroceramide.ferrocytochrome b5:oxygen oxidoreductase (4.5-dehydrogenating) (1.14.19.17)
   ceramide B (C26) + 2 H+ + 2 ferrocytochrome b5 + dioxygen => ceramide C (C26) + 3 water + 2 ferricytochrome b5  (cytosol)
   Genes: KJX95997
   KEGG R06519

12. N-Acylsphingosine amidohydrolase (3.5.1.23)
   ceramide B (C26) + water => cerotate + phytosphingosine(1+)  (cytosol)
   Genes: KJX96726
   KEGG R06518

13. acyl-CoA:sphingosine N-acyltransferase (2.3.1.24)
   hexacosanoyl-CoA + sphinganine(1+) => ceramide A (C26) + coenzyme A(4-) + H+  (cytosol)
   Genes: KJX97341
   KEGG R01496

14. dihydroceramide.ferrocytochrome b5:oxygen oxidoreductase (4.5-dehydrogenating) (1.14.19.17)
   ceramide A (C26) + 2 ferrocytochrome c + dioxygen + 2 H+ => ceramide C (C26) + 2 ferricytochrome c + 2 water  (cytosol)
   Genes: KJX95997
   KEGG R06519

15. dihydroceramide.ferrocytochrome b5:oxygen oxidoreductase (4.5-dehydrogenating) (1.14.19.17)
   ceramide A (C26) + 2 H+ + 2 ferrocytochrome b5 + dioxygen => ceramide B (C26) + water + 2 ferricytochrome b5  (cytosol)
   Genes: KJX95997
   KEGG R06519

16. N-Acylsphingosine amidohydrolase (3.5.1.23)
   ceramide A (C26) + water => cerotate + sphinganine(1+)  (cytosol)
   Genes: KJX96726
   KEGG R06518

17. acyl-CoA:sphingosine N-acyltransferase (2.3.1.24|2.3.1.291)
   sphinganine(1+) + tetracosanoyl-CoA => ceramide A (C24) + coenzyme A(4-) + H+  (cytosol)
   Genes: KJX97341
   KEGG R06517

18. dihydroceramide.ferrocytochrome b5:oxygen oxidoreductase (4.5-dehydrogenating) (1.14.19.17)
   ceramide A (C24) + 2 ferrocytochrome c + dioxygen + 2 H+ => ceramide C (C24) + 2 ferricytochrome c + 2 water  (cytosol)
   Genes: KJX95997
   KEGG R06519

19. dihydroceramide.ferrocytochrome b5:oxygen oxidoreductase (4.5-dehydrogenating) (1.14.19.17)
   ceramide A (C24) + 2 H+ + 2 ferrocytochrome b5 + dioxygen => ceramide B (C24) + water + 2 ferricytochrome b5  (cytosol)
   Genes: KJX95997
   KEGG R06519

20. N-Acylsphingosine amidohydrolase (3.5.1.23)
   ceramide A (C24) + water => sphinganine(1+) + lignocerate  (cytosol)
   Genes: KJX96726
   KEGG R06518

21. ATP:sphinganine 1-phosphotransferase (2.7.1.91)
   ATP(4-) + sphinganine(1+) => ADP(3-) + H+ + sphinganine 1-phosphate  (cytosol)
   Genes: KJX93876
   KEGG R02976

22. 3-sn-phosphatidate phosphohydrolase (3.1.3.4)
   water + sphinganine 1-phosphate => hydrogenphosphate + sphinganine(1+)  (cytosol)
   Genes: KJX99127
   KEGG R06520

23. Sphinganine-1-phosphate pamlmitaldehyde-lyase (4.1.2.27)
   sphinganine 1-phosphate => O-phosphonatoethanaminium(1-) + hexadecanal  (cytosol)
   Genes: KJX94799
   KEGG R02464

24. ATP:sphingosine 1-phosphotransferase (2.7.1.91)
   ATP(4-) + sphingosine(1+) => ADP(3-) + H+ + sphingosine 1-phosphate(1-)  (cytosol)
   Genes: KJX93876
   KEGG R01926

Genes: KJX95284, KJX95997, KJY00784, KJX97341, KJX95111, KJX93876, KJX99127, KJX96726, KJX94799

Subsystem: Sphingolipid metabolism